# Propanoate metabolism - Halolamina sp. CBA1230
KEGG pathway haln00640
Organism: Halolamina sp. CBA1230 (Prokaryotes > Archaea > Methanobacteriota > Halolamina)
Derived from the reference map by orthology, which does not show that the pathway is active here.
Only part of this genome's gene assignments is listed here.
Class: Metabolism > Carbohydrate metabolism

[Propanoyl-CoA metabolism, propanoyl-CoA => succinyl-CoA (module M00741, partly present)]
1) Propanoyl-CoA => (S)-Methylmalonyl-CoA. ATP + Propanoyl-CoA + HCO3- <=> ADP + Orthophosphate + (S)-Methylmalonyl-CoA (R01859, EC 6.4.1.3). Catalysed by acetyl-CoA/propionyl-CoA/long-chain acyl-CoA carboxylase, biotin carboxylase, biotin carboxyl carrier protein: B4589_006485.
2) (S)-Methylmalonyl-CoA <=> (R)-Methylmalonyl-CoA. (R)-Methylmalonyl-CoA <=> (S)-Methylmalonyl-CoA (R02765, EC 5.1.99.1). Catalysed by methylmalonyl-CoA/ethylmalonyl-CoA epimerase: mce (B4589_001975).
3) (R)-Methylmalonyl-CoA <=> Succinyl-CoA (R00833, EC 5.4.99.2). Catalysed by methylmalonyl-CoA mutase, N-terminal domain: B4589_000285, B4589_001990; methylmalonyl-CoA mutase, C-terminal domain: B4589_000135.

[Further reactions]
  Oxaloacetate + Propanoyl-CoA <=> 2-Methylcitrate. 2-Methylcitrate + CoA <=> Propanoyl-CoA + Oxaloacetate + H2O (R00931, EC 2.3.3.5). Catalysed by 2-methylcitrate synthase: B4589_007400.
  Propanoyl-CoA <=> Propionyladenylate. Propionyladenylate + CoA <=> AMP + Propanoyl-CoA (R00926, EC 6.2.1.1). Catalysed by acetyl-CoA synthetase: acs (B4589_000290), B4589_002930, B4589_005765, acs (B4589_005775), B4589_015515, B4589_015925.
  Propionyladenylate <=> Propanoate. ATP + Propanoate <=> Diphosphate + Propionyladenylate (R01354, EC 6.2.1.1). Catalysed by acetyl-CoA synthetase: acs, B4589_002930, B4589_005765, B4589_015515, B4589_015925.
  Propanoate <=> Propanoyl-CoA. ATP + Propanoate + CoA <=> ADP + Orthophosphate + Propanoyl-CoA (R00920, EC 6.2.1.13). Catalysed by acetate---CoA ligase (ADP-forming): B4589_004055, B4589_015450.
  Propanoyl-CoA => 2-Oxobutanoate. 2 Oxidized ferredoxin + 2-Oxobutanoate + CoA <=> 2 Reduced ferredoxin + Propanoyl-CoA + CO2 + 2 H+ (R01199, EC 1.2.7.1). Catalysed by pyruvate ferredoxin oxidoreductase alpha subunit: B4589_001355; pyruvate ferredoxin oxidoreductase beta subunit: B4589_001360.
  Enzyme N6-(dihydrolipoyl)lysine => Enzyme N6-(lipoyl)lysine. Enzyme N6-(dihydrolipoyl)lysine + NAD+ <=> Enzyme N6-(lipoyl)lysine + NADH + H+ (R07618, EC 1.8.1.4). Catalysed by dihydrolipoyl dehydrogenase: lpdA (B4589_009335).
  beta-Alanine <=> 3-Oxopropanoate. beta-Alanine + 2-Oxoglutarate <=> 3-Oxopropanoate + L-Glutamate (R00908, EC 2.6.1.19). Catalysed by 4-aminobutyrate aminotransferase: B4589_006220.
  Acetyl-CoA => Malonyl-CoA. ATP + Acetyl-CoA + HCO3- <=> ADP + Orthophosphate + Malonyl-CoA (R00742, EC 6.4.1.2). Catalysed by acetyl-CoA/propionyl-CoA/long-chain acyl-CoA carboxylase, biotin carboxylase, biotin carboxyl carrier protein: B4589_006485.
  Succinate <=> Succinyl-CoA. ATP + Succinate + CoA <=> ADP + Orthophosphate + Succinyl-CoA (R00405, EC 6.2.1.5). Catalysed by succinyl-CoA synthetase alpha subunit: sucD (B4589_011700); succinyl-CoA synthetase beta subunit: sucC (B4589_011705).
